RNA degradation - Mesotoga infera
KEGG pathway minf03018
Organism: Mesotoga infera (Prokaryotes > Bacteria > Thermotogota > Mesotoga)
The steps and any description are KEGG's general ones. This genome's genes are matched to them by orthology.
Class: Genetic Information Processing > Folding, sorting and degradation

Genes
  eno (MESINF_1903): enolase [K01689; EC 4.2.1.11]
  pnp (MESINF_1907): polynucleotide phosphorylase/polyadenylase [K00962; EC 2.7.7.8]
  rnr (MESINF_2742): Ribonuclease R [K12573; EC 3.1.13.1]
  rho (MESINF_0321): Transcription termination factor Rho [K03628]
  rny (MESINF_1730): Ribonuclease Y [K18682; EC 3.1.-.-]
  pfkA (MESINF_1997): 6-phosphofructokinase [K00850; EC 2.7.1.11]
  dnaK (MESINF_0712): Chaperone protein DnaK [K04043]
  groL (MESINF_1994): Cpn60 chaperonin GroEL, large subunit of GroESL [K04077; EC 5.6.1.7]
  hfq (MESINF_2321): RNA-binding protein Hfq [K03666]
  ppk (MESINF_0115): Polyphosphate kinase [K00937; EC 2.7.4.1]
